7,8-dihydroneopterin triphosphate biosynthesis in Mannheimia pernigra

Class: Cofactor biosynthesis. Proteins placed by automatic annotation (unreviewed entries).

Sub-pathway: 7,8-dihydroneopterin triphosphate from GTP
Step 1 of 1: GTP cyclohydrolase I (EC 3.5.4.16). Genes: folE (HV559_05670, A0A7D5I1Q4)
  GTP + H2O = 7,8-dihydroneopterin 3'-triphosphate + formate + H(+) [RHEA:17473]
